MapMan bin: Cell cycle organisation > mitosis and meiosis > metaphase to anaphase transition > Anaphase-Promoting Complex/Cyclosome (APC/C)-dependent ubiquitination > E2 ubiquitin-conjugating protein
Species: Tripterygium wilfordii
Database: MapMan bin assignment (PLAZA 5.0)
Identifier: 13.3.3.1.2
Parent bin: Cell cycle organisation > mitosis and meiosis > metaphase to anaphase transition > Anaphase-Promoting Complex/Cyclosome (APC/C)-dependent ubiquitination

Genes assigned to this bin (2):
- TWI23G1178
- TWI15G0069
